Protein neddylation in Aspergillus transmontanensis

Class: Protein modification. Proteins placed by automatic annotation (unreviewed entries).

Other members. Genes: BDV41DRAFT_529262 (A0A5N6W6N6), BDV41DRAFT_519940 (A0A5N6WEY1)
